AGORA2 Haemophilus paraphrohaemolyticus HK411: Exchange/demand reaction
Organism: Haemophilus paraphrohaemolyticus HK411
125 reactions and 103 genes.
Reactions are grouped by the subsystem they have in other AGORA2 strains.

- ATP + H2O -> ADP + H+ + phosphate in the cytoplasm. Demand for ATP, Cytosolic, no gene assigned. MetaNetX MNXR892.
- -> DNA replication in the cytoplasm. DNA replication, encoded by HMPREF1054_RS06285 and unknown genes and HMPREF1054_RS09585 and unknown gene and HMPREF1054_RS06275 and HMPREF1054_RS03005 and HMPREF1054_RS05000 and unknown gene and HMPREF1054_RS04180 and HMPREF1054_RS07155 and HMPREF1054_RS08650 and HMPREF1054_RS05045 and HMPREF1054_RS00430 and HMPREF1054_RS08250 and unknown genes and HMPREF1054_RS04755 and HMPREF1054_RS03710 and HMPREF1054_RS08670 and HMPREF1054_RS07150 and unknown gene and (HMPREF1054_RS09345 or HMPREF1054_RS06610 or HMPREF1054_RS04570).
- -> Protein biosynthesis in the cytoplasm. Protein biosynthesis, encoded by HMPREF1054_RS00520 and HMPREF1054_RS06450 and HMPREF1054_RS01915 and HMPREF1054_RS01975 and HMPREF1054_RS09235 and HMPREF1054_RS01395 and HMPREF1054_RS06490 and HMPREF1054_RS07395 and HMPREF1054_RS05560 and HMPREF1054_RS02005 and HMPREF1054_RS06455 and HMPREF1054_RS00120 and HMPREF1054_RS01955 and HMPREF1054_RS04210 and HMPREF1054_RS00525 and HMPREF1054_RS08925 and HMPREF1054_RS01905 and HMPREF1054_RS07235 and HMPREF1054_RS06465 and HMPREF1054_RS01920 and HMPREF1054_RS01925 and HMPREF1054_RS08395 and HMPREF1054_RS01965 and HMPREF1054_RS00510 and HMPREF1054_RS06530 and HMPREF1054_RS06495 and HMPREF1054_RS05135 and HMPREF1054_RS06635 and HMPREF1054_RS01980 and HMPREF1054_RS05750 and unknown gene and HMPREF1054_RS04395 and HMPREF1054_RS01940 and HMPREF1054_RS09240 and HMPREF1054_RS06155 and HMPREF1054_RS01945 and HMPREF1054_RS08810 and HMPREF1054_RS01970 and HMPREF1054_RS08325 and HMPREF1054_RS06500 and HMPREF1054_RS05565 and HMPREF1054_RS09765 and HMPREF1054_RS06460 and HMPREF1054_RS01950 and HMPREF1054_RS00640 and unknown gene and HMPREF1054_RS06485 and HMPREF1054_RS08380 and unknown gene and HMPREF1054_RS01960 and HMPREF1054_RS06480 and HMPREF1054_RS00435 and HMPREF1054_RS04225 and unknown gene and HMPREF1054_RS05140 and HMPREF1054_RS01985 and HMPREF1054_RS07905 and HMPREF1054_RS02995 and HMPREF1054_RS00535 and HMPREF1054_RS02695 and HMPREF1054_RS08365 and HMPREF1054_RS06475 and HMPREF1054_RS08800 and HMPREF1054_RS06470 and HMPREF1054_RS06130 and (HMPREF1054_RS07840 or HMPREF1054_RS04735) and HMPREF1054_RS04390 and HMPREF1054_RS06125 and HMPREF1054_RS08635 and HMPREF1054_RS06915 and HMPREF1054_RS08610 and HMPREF1054_RS01055 and HMPREF1054_RS01990 and HMPREF1054_RS08920 and (HMPREF1054_RS07845 or HMPREF1054_RS01930) and HMPREF1054_RS00235 and HMPREF1054_RS01995.
- -> RNA transcription in the cytoplasm. RNA transcription, encoded by HMPREF1054_RS01655 and unknown gene and HMPREF1054_RS04365 and HMPREF1054_RS04215 and HMPREF1054_RS09070 and HMPREF1054_RS07685 and unknown gene and HMPREF1054_RS08405 and HMPREF1054_RS01910 and HMPREF1054_RS03080 and unknown gene and HMPREF1054_RS06150 and HMPREF1054_RS07680.
Boundary reactions, cytoplasm, leaves the system: 5-deoxyribose.
Boundary reactions, cytoplasm, both ways: 4,5-dihydroxy-2,3-pentanedione; Produced biomass.
Boundary reactions, extracellular, both ways: meso-2,6-Diaminoheptanedioate; 5-Fluorouracil; 7-Aminoclonazepam; Acetate; Acetaldehyde; N-acetyl-D-glucosamine; Adenosylcobalamin; 2-Oxoglutarate; L-alanine; L-alanyl-L-aspartate; L-alanyl-L-glutamine; L-alanyl-L-glutamate; L-alanylglycine; L-alanyl-L-histidine; L-alanyl-L-leucine; L-alanyl-L-threonine; 7-Amino Nitrozepam; Arbutin; L-arginine; L-asparagine; L-aspartate; calcium(2+); Cob(I)alamin; Cob(II)alamin; Cadmium; L-cysteinylglycine; Chloramphenicol; Citrate; Chloride; Carbon dioxide; Co2+; Cu2+; Clonazepam; Gemcitabine; 2,2-Difluorodeoxyuridine; Ethanol; 5-Fluorocytosine; Fe2+; Fe3+; Folate; Formate; D-Fructose; Fumarate; D-Galactose; galactitol; D-Glucosamine; D-glucose; L-glutamate; Glycyl-L-asparagine; Glycyl-L-aspartate; Gly-Cys; Glycyl-L-glutamine; Glycyl-L-glutamate; Glycylleucine; Glycyl-L-methionine; Glycylphenylalanine; Glycylproline; Glycyl-L-tyrosine; Guanosine; proton; Water; Hexadecanoate (n-C16:0); Hg2+; L-histidine; Hypoxanthine; L-isoleucine; potassium; D-lactate; L-lactate; Lactulose; L-leucine; L-lysine; L-malate; Maltose; D-Mannose; D-Methionine; L-methionine; L-methionyl-L-alanine; L-methionine-R-sulfoxide; L-Methionine Sulfoxide; magnesium; Mn2+; D-Mannitol; Sodium; Nitrosochloramphenicol; Ammonium; NMN; Nitrazepam, Benzalin, Neozepam; O2; octadecanoate (n-C18:0); Ornithine; Lead; L-phenylalanine; Protoheme; hydrogenphosphate; (R)-Pantothenate; Diphosphate; Phenylpropanoate; L-proline; Putrescine; Salicin; D-glucitol; L-serine; Siroheme; sulfate; Spermidine; Succinate; Sucrose; Thiamin; Trehalose; L-tryptophan; tetradecanoate (n-C14:0); L-tyrosine; uracil; Urea; L-valine; Xanthine; Zinc.

Genes: HMPREF1054_RS06285, HMPREF1054_RS09585, HMPREF1054_RS06275, HMPREF1054_RS03005, HMPREF1054_RS05000, HMPREF1054_RS04180, HMPREF1054_RS07155, HMPREF1054_RS08650, HMPREF1054_RS05045, HMPREF1054_RS00430, HMPREF1054_RS08250, HMPREF1054_RS04755, HMPREF1054_RS03710, HMPREF1054_RS08670, HMPREF1054_RS07150, HMPREF1054_RS09345, HMPREF1054_RS06610, HMPREF1054_RS04570, HMPREF1054_RS00520, HMPREF1054_RS06450, HMPREF1054_RS01915, HMPREF1054_RS01975, HMPREF1054_RS09235, HMPREF1054_RS01395, HMPREF1054_RS06490, HMPREF1054_RS07395, HMPREF1054_RS05560, HMPREF1054_RS02005, HMPREF1054_RS06455, HMPREF1054_RS00120, HMPREF1054_RS01955, HMPREF1054_RS04210, HMPREF1054_RS00525, HMPREF1054_RS08925, HMPREF1054_RS01905, HMPREF1054_RS07235, HMPREF1054_RS06465, HMPREF1054_RS01920, HMPREF1054_RS01925, HMPREF1054_RS08395, HMPREF1054_RS01965, HMPREF1054_RS00510, HMPREF1054_RS06530, HMPREF1054_RS06495, HMPREF1054_RS05135, HMPREF1054_RS06635, HMPREF1054_RS01980, HMPREF1054_RS05750, HMPREF1054_RS04395, HMPREF1054_RS01940, HMPREF1054_RS09240, HMPREF1054_RS06155, HMPREF1054_RS01945, HMPREF1054_RS08810, HMPREF1054_RS01970, HMPREF1054_RS08325, HMPREF1054_RS06500, HMPREF1054_RS05565, HMPREF1054_RS09765, HMPREF1054_RS06460, HMPREF1054_RS01950, HMPREF1054_RS00640, HMPREF1054_RS06485, HMPREF1054_RS08380, HMPREF1054_RS01960, HMPREF1054_RS06480, HMPREF1054_RS00435, HMPREF1054_RS04225, HMPREF1054_RS05140, HMPREF1054_RS01985, HMPREF1054_RS07905, HMPREF1054_RS02995, HMPREF1054_RS00535, HMPREF1054_RS02695, HMPREF1054_RS08365, HMPREF1054_RS06475, HMPREF1054_RS08800, HMPREF1054_RS06470, HMPREF1054_RS06130, HMPREF1054_RS07840, HMPREF1054_RS04735, HMPREF1054_RS04390, HMPREF1054_RS06125, HMPREF1054_RS08635, HMPREF1054_RS06915, HMPREF1054_RS08610, HMPREF1054_RS01055, HMPREF1054_RS01990, HMPREF1054_RS08920, HMPREF1054_RS07845, HMPREF1054_RS01930, HMPREF1054_RS00235, HMPREF1054_RS01995, HMPREF1054_RS01655, HMPREF1054_RS04365, HMPREF1054_RS04215, HMPREF1054_RS09070, HMPREF1054_RS07685, HMPREF1054_RS08405, HMPREF1054_RS01910, HMPREF1054_RS03080, HMPREF1054_RS06150, HMPREF1054_RS07680